Type IV secretion system in Candidatus Amoebophilus asiaticus 5a2

Genome GCF_000020565.1 (Bacteroidota); 2 of 18 orthologous groups present.

- VirB4, Type IV secretion system ATPase VirB4 (COG3451): AASI_RS04480 (WP_148204955.1, 382 aa)
- VirD4, Type IV secretion/DNA transfer system ATPase VirD4/TraG/TraD (COG3505): AASI_RS04535 (WP_187146239.1, 502 aa)
Not found in this genome: VirB1 (COG6031), VirB2 (COG3838), VirB3 (COG3702), VirB5 (COG6032), VirB6 (COG3704), VirB7 (COG6033), VirB8 (COG3736), VirB9 (COG3504), VirB10 (COG2948), VirB11 (COG0630), VirD2 (COG3843), VirJ (COG3946), TraF (COG4959), TrbD (COG5268), TrbF (COG3701), TrbL (COG3846)
